One subsystem of AGORA2 Eggerthella lenta DSM 11767, a genome-scale metabolic model of Eggerthella lenta DSM 11767, version 2.01: 6 reactions and 14 genes.

1. UTP-Glucose-1-Phosphate Uridylyltransferase, EC 2.7.7.9
   D-Glucose 1-phosphate + H+ + UTP ⇌ Diphosphate + UDPglucose  (cytosol)
   Genes: Eggerthella_lenta_DSM11767.CDS.2545 or Eggerthella_lenta_DSM11767.CDS.2545_CDS

2. UDPglucose 4-Epimerase, EC 5.1.3.2
   UDPglucose ⇌ UDP-D-galactose(2-)  (cytosol)
   Genes: Eggerthella_lenta_DSM11767.CDS.387 or Eggerthella_lenta_DSM11767.CDS.742 or Eggerthella_lenta_DSM11767.CDS.387_CDS or Eggerthella_lenta_DSM11767.CDS.2931_CDS or Eggerthella_lenta_DSM11767.CDS.2931 or Eggerthella_lenta_DSM11767.CDS.742_CDS

3. Galactose-1-Phosphate Uridylyltransferase, EC 2.7.7.10, 2.7.7.64
   D-galactopyranose 1-phosphate + H+ + UTP ⇌ Diphosphate + UDP-D-galactose(2-)  (cytosol)
   Genes: Eggerthella_lenta_DSM11767.CDS.923 or Eggerthella_lenta_DSM11767.CDS.923_CDS

4. 3-Ketolactose galactohydrolase
   3-Ketolactose + H2O ⇌ 3-Keto-beta-D-galactose + beta D-glucose  (cytosol)
   Genes: Eggerthella_lenta_DSM11767.CDS.925 or Eggerthella_lenta_DSM11767.CDS.925_CDS

5. b-galactosidase, EC 3.2.1.23
   H2O + Lactose → D-Galactose + D-glucose  (cytosol)
   Genes: (Eggerthella_lenta_DSM11767.CDS.925 or Eggerthella_lenta_DSM11767.CDS.925_CDS) or (Eggerthella_lenta_DSM11767.CDS.925_CDS or Eggerthella_lenta_DSM11767.CDS.925)

6. Galactokinase, EC 2.7.1.6
   ATP + D-Galactose → ADP + D-galactopyranose 1-phosphate + H+  (cytosol)
   Genes: Eggerthella_lenta_DSM11767.CDS.924 or Eggerthella_lenta_DSM11767.CDS.924_CDS

Subsystem: Galactose metabolism